One subsystem of EMBL GEMs Mycobacterium kyorinense KUM060204T, a genome-scale metabolic model of Mycobacterium kyorinense KUM060204T: 6 reactions and 2 genes.
The model file names no subsystems; reactions are grouped by the subsystem or pathway that their identifiers have in BiGG, VMH, KEGG or MetaCyc, so a group may be only a fragment of its pathway.

reaction | equation | compartment | EC | gene rule | PMID
Lysine oxygenase | L-Lysine + O2 => CO2 + H+ + H2O + 5-Aminopentanamide | cytosol | 1.13.12.2 | - | -
APENTAMAH | H2O + 5-Aminopentanamide => 5-Aminopentanoate + Ammonia | cytosol | 3.5.1.30 | - | -
5-aminopentanoate:2-oxoglutarate aminotransferase | 2-Oxoglutarate + 5-Aminopentanoate <=> L-Glutamate + 5-Oxopentanoate | cytosol | 2.6.1.48 | - | -
Glutarate-semialdehyde:NAD+ oxidoreductase | H2O + NAD+ + 5-Oxopentanoate => 2 H+ + NADH + Glutarate | cytosol | 1.2.1.20 | WP_003925183.1 | -
Glutaryl-CoA synthetase | ATP + CoA + Glutarate => ADP + Phosphate + Glutaryl-CoA | cytosol | 6.2.1.6 | - | -
Glutaryl-CoA dehydrogenase (citosol) | FAD + H+ + Glutaryl-CoA => Crotonoyl-CoA + CO2 + FADH2 | cytosol | 1.3.99.7 | WP_045373987.1 | -

Genes: WP_045373987.1, WP_003925183.1

Subsystem: Lysine metabolism